Gut microbiome atlas model msp_0035: Retinol metabolism
Organism: Bacteroides dorei (metagenomic species pangenome msp_0035)
4 reactions.
The model file names no subsystems; reactions are grouped by the subsystem or pathway that their identifiers have in BiGG, VMH, KEGG or MetaCyc, so a group may be only a fragment of its pathway.

reaction | equation | compartment | EC | gene rule | PMID
rxn01530: Retinol:NAD+ oxidoreductase | NADH + H+ + Retinal -> NAD + Retinol | cytosol | 1.1.1.105, 1.1.1.1 | - | -
rxn11890: retinol: NADP+ oxidoreductase | NADPH + H+ + Retinal -> NADP + Retinol | cytosol | 1.1.1.-, 1.1.1.300 | - | -
rxn11891: 11-cis-retinol: NADP+ oxidoreductase | NADPH + H+ + 11-cis-Retinal -> NADP + 11-cis-Retinol | cytosol | 1.1.1.- | - | -
rxn11894 | NADP + 9-cis-Retinol <-> NADPH + H+ + 9-cis-Retinal | cytosol | 1.1.1.- | - | -